Organism: Actinidia chinensis
Source: MapMan bin assignment (PLAZA 5.0)

Genes assigned to this bin (5):
Actinidia02567, Actinidia03514, Actinidia05639, Actinidia18360, Actinidia23014

MapMan bin: Nucleotide metabolism > deoxynucleotides > salvage pathway > multisubstrate deoxyribonucleoside kinase (TK2)
Identifier: 6.3.2.2
Parent bin: Nucleotide metabolism > deoxynucleotides > salvage pathway
